Bacteriochlorophyll biosynthesis (light-independent) in Rhodovulum bhavnagarense

Class: Porphyrin-containing compound metabolism. Proteins placed by automatic annotation (unreviewed entries).

Member: ferredoxin:protochlorophyllide reductase (ATP-dependent) (EC 1.3.7.7). Genes: bchB (EV663_11439, A0A4R2RB34), bchN (EV663_11440, A0A4R2RC40), bchL (EV663_11437, A0A4R2RJT7)
  chlorophyllide a + oxidized 2[4Fe-4S]-[ferredoxin] + 2 ADP + 2 phosphate = protochlorophyllide a + reduced 2[4Fe-4S]-[ferredoxin] + 2 ATP + 2 H2O [RHEA:28202]
Member: magnesium-protoporphyrin IX monomethyl ester (oxidative) cyclase (EC 1.14.13.81). Genes: acsF (EV663_11430, A0A4R2RC31)
  Mg-protoporphyrin IX 13-monomethyl ester + 3 NADPH + 3 O2 + 2 H(+) = 3,8-divinyl protochlorophyllide a + 3 NADP(+) + 5 H2O [RHEA:33235]
